# Vesicle trafficking > post-Golgi trafficking > vesicle tethering

Organism: Aquilegia oxysepala
Source: MapMan bin assignment (PLAZA 5.0)

Vesicle trafficking > post-Golgi trafficking > vesicle tethering > RAB-GTPase activities (35):
Aqoxy7G01691, Aqoxy6G00371, Aqoxy6G00071, Aqoxy5G01661, Aqoxy2G02015, Aqoxy4G00250, Aqoxy1G00803, Aqoxy2G01778, Aqoxy6G00793, Aqoxy7G00851, Aqoxy1G00202, Aqoxy7G01652, Aqoxy4G00198, Aqoxy3G02547, Aqoxy6G00072, Aqoxy2G01651, Aqoxy7G00424, Aqoxy3G04172, Aqoxy1G01099, Aqoxy1G02226, Aqoxy5G02325, Aqoxy4G00554, Aqoxy7G01319, Aqoxy1G02240, Aqoxy1G01097,
Aqoxy3G02706, Aqoxy6G00735, Aqoxy2G02370, Aqoxy3G00102, Aqoxy7G03850, Aqoxy6G00448, Aqoxy7G01642, Aqoxy5G03673, Aqoxy1G01995, Aqoxy2G03961

Vesicle trafficking > post-Golgi trafficking > vesicle tethering > Golgin-mediated tethering (7):
Aqoxy5G04062, Aqoxy6G00591, Aqoxy7G01582, Aqoxy5G01035, Aqoxy7G03881, Aqoxy3G03933, Aqoxy3G00106

Vesicle trafficking > post-Golgi trafficking > vesicle tethering > RAB-GTPase activation (16):
Aqoxy1G04067, Aqoxy2G01847, Aqoxy2G01897, Aqoxy2G03695, Aqoxy2G03905, Aqoxy2G04150, Aqoxy3G00620, Aqoxy4G00321, Aqoxy4G01974, Aqoxy4G03131, Aqoxy4G03138, Aqoxy5G04263, Aqoxy7G00021, Aqoxy7G02785, Aqoxy7G03655, Aqoxy7G03693

Vesicle trafficking > post-Golgi trafficking > vesicle tethering > RAB-GTPase guanyl-nucleotide exchange (1):
Aqoxy7G00425

Vesicle trafficking > post-Golgi trafficking > vesicle tethering > RAB-GTPase membrane association (17):
Aqoxy5G00933, Aqoxy2G03553, Aqoxy3G02128, Aqoxy4G01279, Aqoxy3G00208, Aqoxy5G01392, Aqoxy5G01369, Aqoxy1G00825, Aqoxy1G02337, Aqoxy1G01283, Aqoxy5G00335, Aqoxy7G01237, Aqoxy5G00003, Aqoxy5G00336, Aqoxy1G02932, Aqoxy2G02354, Aqoxy7G03759

Vesicle trafficking > post-Golgi trafficking > vesicle tethering > RAB5-RAB7-dependent pathway (10):
Aqoxy2G00265, Aqoxy2G01778, Aqoxy3G01279, Aqoxy3G04172, Aqoxy4G03025, Aqoxy5G02472, Aqoxy5G03693, Aqoxy7G01657, Aqoxy7G01691, Aqoxy7G03638

Vesicle trafficking > post-Golgi trafficking > vesicle tethering > TRAPP-II complex-specific components (5):
Aqoxy7G04099, Aqoxy1G02544, Aqoxy7G03529, Aqoxy6G02106, Aqoxy5G00175

Vesicle trafficking > post-Golgi trafficking > vesicle tethering > TRAPP-III-complex-specific components (3):
Aqoxy1G00638, Aqoxy5G01962, Aqoxy6G02993

Vesicle trafficking > post-Golgi trafficking > vesicle tethering > GARP/EARP complexes (9):
Aqoxy2G00735, Aqoxy2G01562, Aqoxy328s001, Aqoxy3G00251, Aqoxy3G00998, Aqoxy3G01218, Aqoxy3G02976, Aqoxy5G00868, Aqoxy7G02779

Vesicle trafficking > post-Golgi trafficking > vesicle tethering > HOPS/CORVET tethering complexes (8):
Aqoxy1G01033, Aqoxy1G01192, Aqoxy1G01732, Aqoxy2G03044, Aqoxy4G03296, Aqoxy5G03588, Aqoxy5G04345, Aqoxy6G01113

Identifier: 22.3.4
Parent bin: Vesicle trafficking > post-Golgi trafficking
Child terms with annotated genes: Vesicle trafficking > post-Golgi trafficking > vesicle tethering > RAB-GTPase activities (35); Vesicle trafficking > post-Golgi trafficking > vesicle tethering > Golgin-mediated tethering (7); Vesicle trafficking > post-Golgi trafficking > vesicle tethering > RAB-GTPase activation (16); Vesicle trafficking > post-Golgi trafficking > vesicle tethering > RAB-GTPase guanyl-nucleotide exchange (1); Vesicle trafficking > post-Golgi trafficking > vesicle tethering > RAB-GTPase membrane association (17); Vesicle trafficking > post-Golgi trafficking > vesicle tethering > RAB5-RAB7-dependent pathway (10); Vesicle trafficking > post-Golgi trafficking > vesicle tethering > TRAPP-II complex-specific components (5); Vesicle trafficking > post-Golgi trafficking > vesicle tethering > TRAPP-III-complex-specific components (3); Vesicle trafficking > post-Golgi trafficking > vesicle tethering > GARP/EARP complexes (9); Vesicle trafficking > post-Golgi trafficking > vesicle tethering > HOPS/CORVET tethering complexes (8)
